One subsystem of YL32 (AGStecher/OMM12-Resource), a genome-scale metabolic model of Enterocloster clostridioformis: 5 reactions and 1 gene.

1. Butanoyl-CoA:acetate CoA-transferase, EC 2.8.3.1, 2.8.3.8
   Acetate + Butyryl-CoA <-> Acetyl-CoA + Butyrate  (cytosol)
   Genes: QQQ98113_1

2. Acetoacetyl-CoA:acetate CoA-transferase, EC 2.8.3.1, 2.8.3.8
   Acetate + Acetoacetyl-CoA <-> Acetyl-CoA + Acetoacetate  (cytosol)
   Genes: QQQ98113_1

3. 3-hydroxy-5-oxohexanoyl-CoA:acetate CoA-transferase, EC 2.8.3.1, 2.8.3.8
   H+ + Acetyl-CoA + 3-Hydroxy-5-oxohexanoate <-> Acetate + 3-Hydroxy-5-oxohexanoyl-CoA  (cytosol)
   Genes: QQQ98113_1

4. Acyl-CoA:acetate CoA-transferase, EC 2.8.3.1, 2.8.3.8
   Acetate + Acyl-CoA -> H+ + Acetyl-CoA + Alkanate  (cytosol)
   Genes: QQQ98113_1

5. Acetyl-CoA:hexanoate-CoA transferase, EC 2.8.3.1, 2.8.3.8
   Acetyl-CoA + Hexanoate <-> Acetate + Hexanoyl-CoA  (cytosol)
   Genes: QQQ98113_1

Subsystem: PHLOROGLUCINOL-DEG-PWY